A KEGG organism pathway
Organism: Janibacter melonis (Prokaryotes > Bacteria > Actinomycetota > Janibacter)
The steps and any description are KEGG's general ones. This genome's genes are matched to them by orthology.

[Genes]
  EEW87_010105: D-alanine--D-alanine ligase [K01921; EC 6.3.2.4]
  alr (EEW87_003245): alanine racemase [K01775; EC 5.1.1.1]
  murF (EEW87_009085): UDP-N-acetylmuramoyl-tripeptide--D-alanyl-D-alanine ligase [K01929; EC 6.3.2.10]
  EEW87_009080: phospho-N-acetylmuramoyl-pentapeptide-transferase [K01000; EC 2.7.8.13]
  murG (EEW87_009065): undecaprenyldiphospho-muramoylpentapeptide beta-N-acetylglucosaminyltransferase [K02563; EC 2.4.1.227]

Name of this pathway: Vancomycin resistance - Janibacter melonis
KEGG pathway jme01502
Class: Human Diseases > Drug resistance: antimicrobial
